Organism: Vanilla planifolia
Source: MapMan bin assignment (PLAZA 5.0)

Genes assigned to this bin (1):
- HPP92_016538

MapMan bin: Amino acid metabolism > biosynthesis > shikimate family > tryptophan > tryptophan synthase heterodimer > subunit beta
Identifier: 4.1.5.3.5.2
Parent bin: Amino acid metabolism > biosynthesis > shikimate family > tryptophan > tryptophan synthase heterodimer
